EMBL GEMs Lysinimicrobium mangrovi NBRC 105856: Nucleotide Salvage Pathway
Organism: Lysinimicrobium mangrovi NBRC 105856
93 reactions and 59 genes.
The model file names no subsystems; reactions are grouped by the subsystem or pathway that their identifiers have in BiGG, VMH, KEGG or MetaCyc, so a group may be only a fragment of its pathway.

1. Adenosine deaminase, EC 3.5.4.4
   Adenosine + H+ + H2O -> Inosine + Ammonium  (cytosol)
   Genes: WP_042215037.1

2. Inosine hydrolase, EC 3.2.2.8
   H2O + Inosine -> Hypoxanthine + D-Ribose  (cytosol)
   Genes: WP_042215784.1

3. Hypoxanthine dehydrogenase, EC 1.17.1.4
   H2O + Hypoxanthine + NAD+ -> H+ + NADH + Xanthine  (cytosol)
   Genes: WP_042214081.1

4. Purine-nucleoside phosphorylase (Xanthosine), EC 2.4.2.1
   Phosphate + Xanthosine <-> Alpha-D-Ribose 1-phosphate + Xanthine  (cytosol)
   Genes: WP_042212202.1 or WP_042215032.1

5. Purine-nucleoside phosphorylase (Adenosine), EC 2.4.2.1
   Adenosine + Phosphate <-> Adenine + Alpha-D-Ribose 1-phosphate  (cytosol)
   Genes: WP_042212202.1 or WP_042215032.1

6. Adenine phosphoribosyltransferase, EC 2.4.2.8
   Adenine + 5-Phospho-alpha-D-ribose 1-diphosphate -> AMP + Diphosphate  (cytosol)
   Genes: WP_052405917.1

7. Purine-nucleoside phosphorylase (Deoxyadenosine), EC 2.4.2.1
   Deoxyadenosine + Phosphate <-> 2-Deoxy-D-ribose 1-phosphate + Adenine  (cytosol)
   Genes: WP_042212202.1 or WP_042215032.1

8. Deoxyuridine phosphorylase, EC 2.4.2.4
   Deoxyuridine + Phosphate <-> 2-Deoxy-D-ribose 1-phosphate + Uracil  (cytosol)
   Genes: WP_042212202.1

9. Purine-nucleoside phosphorylase (Deoxyguanosine), EC 2.4.2.4
   Deoxyguanosine + Phosphate <-> 2-Deoxy-D-ribose 1-phosphate + Guanine  (cytosol)
   Genes: WP_042212202.1 or WP_042215032.1

10. Purine-nucleoside phosphorylase (Deoxyinosine), EC 2.4.2.4
   Deoxyinosine + Phosphate <-> 2-Deoxy-D-ribose 1-phosphate + Hypoxanthine  (cytosol)
   Genes: WP_042212202.1 or WP_042215032.1

11. Thymidine phosphorylase, EC 2.4.2.4
   Phosphate + Thymidine <-> 2-Deoxy-D-ribose 1-phosphate + Thymine  (cytosol)
   Genes: WP_042215040.1

12. Hypoxanthine phosphoribosyltransferase (Hypoxanthine), EC 2.4.2.8
   Hypoxanthine + 5-Phospho-alpha-D-ribose 1-diphosphate -> IMP + Diphosphate  (cytosol)
   Genes: WP_042213626.1 or WP_042215745.1

13. Purine-nucleoside phosphorylase (Inosine), EC 2.4.2.15
   Inosine + Phosphate <-> Hypoxanthine + Alpha-D-Ribose 1-phosphate  (cytosol)
   Genes: WP_042212202.1 or WP_042215032.1

14. Purine-nucleoside phosphorylase (Guanosine), EC 2.4.2.15
   Guanosine + Phosphate <-> Guanine + Alpha-D-Ribose 1-phosphate  (cytosol)
   Genes: WP_042212202.1 or WP_042215032.1

15. Guanine deaminase, EC 3.5.4.3
   Guanine + H+ + H2O -> Ammonium + Xanthine  (cytosol)
   Genes: WP_042214068.1 or WP_042216435.1

16. Xanthine dehydrogenase, EC 1.17.1.4
   H2O + NAD+ + Xanthine -> H+ + NADH + Urate  (cytosol)
   Genes: WP_042214081.1 or WP_042214634.1

17. Xanthine phosphoribosyltransferase, EC 2.4.2.8
   5-Phospho-alpha-D-ribose 1-diphosphate + Xanthine -> Diphosphate + Xanthosine 5'-phosphate  (cytosol)
   Genes: WP_042215745.1

18. Guanine phosphoribosyltransferase, EC 2.4.2.8
   Guanine + 5-Phospho-alpha-D-ribose 1-diphosphate -> GMP + Diphosphate  (cytosol)
   Genes: WP_042213626.1 or WP_042215745.1 or WP_052405917.1

19. Guanylate kinase (GMP:ATP), EC 2.7.4.8
   ATP + GMP <-> ADP + GDP  (cytosol)
   Genes: WP_081953092.1

20. Uracil phosphoribosyltransferase, EC 2.4.2.9
   5-Phospho-alpha-D-ribose 1-diphosphate + Uracil -> Diphosphate + UMP  (cytosol)
   Genes: WP_042212105.1 or WP_042213377.1

21. UMP kinase, EC 2.7.4.4
   ATP + UMP <-> ADP + UDP  (cytosol)
   Genes: WP_042212320.1 or WP_081953304.1

22. Adenylate kinase, EC 2.7.4.3
   AMP + ATP <-> 2 ADP  (cytosol)
   Genes: WP_042213131.1

23. Adentylate kinase (GTP), EC 2.7.4.4
   AMP + GTP <-> ADP + GDP  (cytosol)
   Genes: WP_042213131.1

24. Adenosine kinase, EC 2.7.1.74
   Adenosine + ATP -> ADP + AMP + H+  (cytosol)
   Genes: WP_042213131.1

25. Ap4A synthetase, EC 2.7.7
   2 ATP + H+ -> P1,P4-Bis(5'-adenosyl) tetraphosphate + Diphosphate  (cytosol)
   Genes: WP_081953204.1

26. Ap4A hydrolase, EC 3.6.1.41
   P1,P4-Bis(5'-adenosyl) tetraphosphate + H2O -> 2 ADP + 2 H+  (cytosol)

27. ATP amine hydrolysis (spontaneous), EC 3.5.4.18
   ATP + H+ + H2O -> ITP + Ammonium  (cytosol)
   Genes: none (spontaneous)

28. Adentylate kinase (ITP)
   AMP + ITP <-> ADP + IDP  (cytosol)
   Genes: WP_042213131.1

29. Nucleoside-triphosphatase (ITP), EC 3.6.1.5
   H2O + ITP -> H+ + IDP + Phosphate  (cytosol)
   Genes: WP_042215655.1

30. Nucleoside triphosphate pyrophosphorylase (itp), EC 3.6.1.8
   H2O + ITP -> H+ + IMP + Diphosphate  (cytosol)
   Genes: WP_042214936.1

31. Cytosine deaminase, EC 3.5.4.1
   Cytosine + H+ + H2O -> Ammonium + Uracil  (cytosol)
   Genes: WP_052405593.1 or WP_052405859.1

32. Cytidylate kinase (CMP), EC 2.7.4.25
   ATP + CMP <-> ADP + CDP  (cytosol)
   Genes: WP_042212320.1

33. Nucleoside-diphosphate kinase (ATP:CDP), EC 2.7.4.6
   ATP + CDP <-> ADP + CTP  (cytosol)
   Genes: WP_042215348.1

34. Nucleoside-triphosphatase (CTP), EC 3.6.1.5
   CTP + H2O -> CDP + H+ + Phosphate  (cytosol)
   Genes: WP_042215655.1

35. Ribonucleoside-diphosphate reductase (CDP), EC 1.17.4.1
   CDP + Reduced thioredoxin -> DCDP + H2O + Oxidized thioredoxin  (cytosol)
   Genes: WP_042214933.1 or (WP_042213376.1 and WP_081953177.1) or (WP_042214073.1 and WP_042214241.1)

36. Cytidylate kinase (dCMP), EC 2.7.4.25
   ATP + DCMP <-> ADP + DCDP  (cytosol)
   Genes: WP_042212320.1

37. Nucleoside-diphosphate kinase (ATP:dCDP), EC 2.7.4.6
   ATP + DCDP <-> ADP + DCTP  (cytosol)
   Genes: WP_042215348.1

38. DCTP deaminase, EC 3.5.4.13
   DCTP + H+ + H2O -> DUTP + Ammonium  (cytosol)
   Genes: WP_042213335.1

39. DUTP diphosphatase, EC 3.6.1.23
   DUTP + H2O -> DUMP + H+ + Diphosphate  (cytosol)
   Genes: WP_042211968.1

40. Thymidylate synthase, EC 2.1.1.45
   DUMP + 5,10-Methylenetetrahydrofolate -> 7,8-Dihydrofolate + DTMP  (cytosol)
   Genes: WP_081953230.1

41. DTMP kinase, EC 2.7.4.9
   ATP + DTMP <-> ADP + DTDP  (cytosol)
   Genes: WP_042215907.1

42. Nucleoside-diphosphate kinase (ATP:dTDP), EC 2.7.4.6
   ATP + DTDP <-> ADP + DTTP  (cytosol)
   Genes: WP_042215348.1

43. Nucleoside triphosphate pyrophosphorylase (dttp), EC 3.6.1.19
   DTTP + H2O -> DTMP + H+ + Diphosphate  (cytosol)
   Genes: WP_042213806.1

44. Nucleoside-diphosphate kinase (ATP:dUDP), EC 2.7.4.6
   ATP + DUDP <-> ADP + DUTP  (cytosol)
   Genes: WP_042215348.1

45. Nucleoside triphosphate pyrophosphorylase (dctp), EC 3.6.1.65
   DCTP + H2O -> DCMP + H+ + Diphosphate  (cytosol)
   Genes: WP_042213806.1 or WP_042215521.1

46. Nucleoside triphosphate pyrophosphorylase (ctp), EC 3.6.1.8
   CTP + H2O -> CMP + H+ + Diphosphate  (cytosol)
   Genes: WP_042213806.1 or WP_042215521.1

47. Ribonucleoside triphosphate reductase  CTP, EC 1.17.4.2
   CTP + Reduced thioredoxin -> DCTP + H2O + Oxidized thioredoxin  (cytosol)
   Genes: WP_042212228.1

48. Diguanylate cyclase
   2 GTP -> 2 Diphosphate + Cyclic diguanosine monophosphate  (cytosol)
   Genes: WP_042212306.1 or WP_042212635.1 or WP_042212638.1 or WP_042215269.1 or WP_042216546.1 or WP_042216548.1 or WP_052405558.1 or WP_052405761.1 or WP_052405762.1 or WP_052405806.1 or WP_052405829.1 or WP_052406112.1 or WP_081953130.1

49. Deoxyuridine kinase (ATP:Deoxyuridine), EC 2.7.1.21
   ATP + Deoxyuridine -> ADP + DUMP + H+  (cytosol)
   Genes: WP_042216059.1

50. GTP diphosphohydrolase, EC 3.6.1.5
   GTP + 2 H2O -> GMP + 2 H+ + 2 Phosphate  (cytosol)
   Genes: WP_081953108.1

51. GTP amine hydrolysis (spontaneous)
   GTP + H+ + H2O -> Ammonium + XTP  (cytosol)
   Genes: none (spontaneous)

52. Nucleoside triphosphate pyrophosphorylase (xtp), EC 3.6.1.66
   H2O + XTP -> H+ + Diphosphate + Xanthosine 5'-phosphate  (cytosol)
   Genes: WP_042214936.1

53. Linear diguanylate phosphodiesterase
   H2O + 5-Phosphoguanylyl(3->5)guanosine -> 2 GMP + H+  (cytosol)

54. Nucleoside-diphosphate kinase (ATP:GDP), EC 2.7.4.6
   ATP + GDP <-> ADP + GTP  (cytosol)
   Genes: WP_042215348.1

55. Nucleoside-diphosphate kinase (ATP:UDP), EC 2.7.4.6
   ATP + UDP <-> ADP + UTP  (cytosol)
   Genes: WP_042215348.1

56. Nucleoside triphosphate pyrophosphorylase (utp), EC 3.6.1.8
   H2O + UTP -> H+ + Diphosphate + UMP  (cytosol)
   Genes: WP_042213806.1

57. Ribonucleoside triphosphate reductase  UTP, EC 1.17.4.2
   Reduced thioredoxin + UTP -> DUTP + H2O + Oxidized thioredoxin  (cytosol)
   Genes: WP_042212228.1

58. Nicotinate-nucleotide adenylyltransferase, EC 2.7.7.18
   ATP + H+ + Nicotinate D-ribonucleotide <-> Deamino-NAD+ + Diphosphate  (cytosol)
   Genes: WP_042212922.1

59. 5'-nucleotidase (XMP), EC 3.1.3.5
   H2O + Xanthosine 5'-phosphate -> Phosphate + Xanthosine  (periplasm)
   Genes: WP_052406122.1

60. 5'-nucleotidase (IMP), EC 3.1.3.5
   H2O + IMP -> Inosine + Phosphate  (periplasm)
   Genes: WP_052406122.1

61. 5'-nucleotidase (UMP), EC 3.1.3.5
   H2O + UMP -> Phosphate + Uridine  (periplasm)
   Genes: WP_052406122.1

62. 5'-nucleotidase (dCMP), EC 3.1.3.89
   DCMP + H2O -> Deoxycytidine + Phosphate  (periplasm)
   Genes: WP_052406122.1

63. 5'-nucleotidase (CMP), EC 3.1.3.91
   CMP + H2O -> Cytidine + Phosphate  (cytosol)

64. Cytidine deaminase, EC 3.5.4.5
   Cytidine + H+ + H2O -> Ammonium + Uridine  (cytosol)
   Genes: WP_042215042.1

65. Uridine kinase  ATPUridine, EC 2.7.1.48
   ATP + Uridine -> ADP + H+ + UMP  (cytosol)
   Genes: WP_042216564.1

66. Uridine kinase (GTP:Uridine), EC 2.7.1.48
   GTP + Uridine -> GDP + H+ + UMP  (cytosol)
   Genes: WP_042216564.1

67. ATP:cytidine 5'-phosphotransferase, EC 2.7.1.48
   ATP + Cytidine -> ADP + CMP + H+  (cytosol)
   Genes: WP_042216564.1

68. Cytidine kinase (GTP), EC 2.7.1.48
   Cytidine + GTP -> CMP + GDP + H+  (cytosol)
   Genes: WP_042216564.1

69. 5'-nucleotidase (CMP), EC 3.1.3.91
   CMP + H2O -> Cytidine + Phosphate  (periplasm)
   Genes: WP_052406122.1

70. 5'-nucleotidase (dTMP), EC 3.1.3.89
   DTMP + H2O -> Phosphate + Thymidine  (periplasm)
   Genes: WP_052406122.1

71. 5'-nucleotidase (dAMP), EC 3.1.3.89
   DAMP + H2O -> Deoxyadenosine + Phosphate  (periplasm)
   Genes: WP_052406122.1

72. 5'-nucleotidase (AMP), EC 3.1.3.5
   AMP + H2O -> Adenosine + Phosphate  (periplasm)
   Genes: WP_052406122.1

73. Nucleoside-triphosphatase (GTP), EC 3.6.5.6
   GTP + H2O -> GDP + H+ + Phosphate  (cytosol)
   Genes: WP_042215655.1

74. Nucleoside triphosphate pyrophosphorylase (gtp), EC 3.6.1.8
   GTP + H2O -> GMP + H+ + Diphosphate  (cytosol)
   Genes: WP_042213806.1 or WP_081953253.1

75. Nucleoside triphosphate pyrophosphorylase (atp), EC 3.6.1.8
   ATP + H2O -> AMP + H+ + Diphosphate  (cytosol)
   Genes: WP_042213806.1

76. Nucleoside triphosphate tripolyhydrolase
   GTP + H2O -> Guanosine + Inorganic triphosphate  (cytosol)
   Genes: WP_042212753.1

77. Ribonucleoside-diphosphate reductase (ADP), EC 1.17.4.1
   ADP + Reduced thioredoxin -> DADP + H2O + Oxidized thioredoxin  (cytosol)
   Genes: WP_042214933.1 or (WP_042213376.1 and WP_081953177.1)

78. Deoxyadenylate kinase, EC 2.7.4.3
   ATP + DAMP <-> ADP + DADP  (cytosol)
   Genes: WP_042213131.1 or WP_042214767.1

79. Nucleoside-diphosphate kinase (ATP:dADP), EC 2.7.4.6
   ATP + DADP <-> ADP + DATP  (cytosol)
   Genes: WP_042215348.1

80. DATP amine hydrolysis (spontaneous)
   DATP + H+ + H2O -> DITP + Ammonium  (cytosol)
   Genes: none (spontaneous)

81. Nucleoside triphosphate pyrophosphorylase (ditp), EC 3.6.1.66
   DITP + H2O -> DIMP + H+ + Diphosphate  (cytosol)
   Genes: WP_042214936.1

82. 5'-nucleotidase (dIMP)
   DIMP + H2O -> Deoxyinosine + Phosphate  (cytosol)

83. Nucleoside triphosphate pyrophosphorylase (datp), EC 3.6.1.19
   DATP + H2O -> DAMP + H+ + Diphosphate  (cytosol)
   Genes: WP_042212033.1 or WP_042213806.1

84. Ribonucleoside-diphosphate reductase (GDP), EC 1.17.4.1
   GDP + Reduced thioredoxin -> DGDP + H2O + Oxidized thioredoxin  (cytosol)
   Genes: WP_042214933.1 or (WP_042213376.1 and WP_081953177.1) or (WP_042214073.1 and WP_042214241.1)

85. Deoxyguanylate kinase (dGMP:ATP), EC 2.7.4.8
   ATP + DGMP <-> ADP + DGDP  (cytosol)
   Genes: WP_081953092.1

86. Nucleoside-diphosphate kinase (ATP:dGDP), EC 2.7.4.6
   ATP + DGDP <-> ADP + DGTP  (cytosol)
   Genes: WP_042215348.1

87. Nucleoside triphosphate pyrophosphorylase (dgtp), EC 3.6.1.19
   DGTP + H2O -> DGMP + H+ + Diphosphate  (cytosol)
   Genes: WP_042213806.1 or WP_081953253.1

88. Nucleoside triphosphate tripolyhydrolase, EC 3.1.5.1
   DGTP + H2O -> Deoxyguanosine + Inorganic triphosphate  (cytosol)
   Genes: WP_042212753.1

89. Ribonucleoside-diphosphate reductase (UDP), EC 1.17.4.1
   Reduced thioredoxin + UDP -> DUDP + H2O + Oxidized thioredoxin  (cytosol)
   Genes: WP_042214933.1 or (WP_042213376.1 and WP_081953177.1)

90. Ribonucleoside triphosphate reductase  ATP, EC 1.17.4.2
   ATP + Reduced thioredoxin -> DATP + H2O + Oxidized thioredoxin  (cytosol)
   Genes: WP_042212228.1

91. Ribonucleoside triphosphate reductase  GTP, EC 1.17.4.2
   GTP + Reduced thioredoxin -> DGTP + H2O + Oxidized thioredoxin  (cytosol)
   Genes: WP_042212228.1

92. Thymidine kinase (ATP:thymidine), EC 2.7.1.21
   ATP + Thymidine -> ADP + DTMP + H+  (cytosol)
   Genes: WP_042216059.1

93. Xanthosine hydrolase, EC 3.2.2.1
   H2O + Xanthosine -> D-Ribose + Xanthine  (cytosol)
   Genes: WP_042215784.1